Organism: Novosphingobium sediminicola. Proteins placed by automatic annotation (unreviewed entries).

Sub-pathway: (R)-pantoate from 3-methyl-2-oxobutanoate
Step 1 of 2: 3-methyl-2-oxobutanoate hydroxymethyltransferase (EC 2.1.2.11). Genes: panB (GGR38_003204, A0A7W6G7F1)
  (6R)-5,10-methylene-5,6,7,8-tetrahydrofolate + 3-methyl-2-oxobutanoate + H2O = 2-dehydropantoate + (6S)-5,6,7,8-tetrahydrofolate [RHEA:11824]
Step 2 of 2: 2-dehydropantoate 2-reductase (EC 1.1.1.169). Genes: GGR38_004728 (A0A7W6CJL1)
  (R)-pantoate + NADP(+) = 2-dehydropantoate + NADPH + H(+) [RHEA:16233]

Sub-pathway: (R)-pantothenate from (R)-pantoate and beta-alanine
Step 1 of 1: pantoate--beta-alanine ligase (AMP-forming) (EC 6.3.2.1). Genes: panC (GGR38_003405, A0A7W6G8W5)
  (R)-pantoate + beta-alanine + ATP = (R)-pantothenate + AMP + diphosphate + H(+) [RHEA:10912]

Pathway: (R)-pantothenate biosynthesis (cofactor biosynthesis) in Novosphingobium sediminicola.
